Heme A biosynthesis in Afipia carboxidovorans OM5

Class: Porphyrin-containing compound metabolism. Proteins placed by automatic annotation (unreviewed entries).

Sub-pathway: heme A from heme O
Step 1 of 1: heme a synthase (EC 1.17.99.9). Genes: ctaA (OCA5_c21280, F8BX55)
  Fe(II)-heme o + 2 A + H2O = Fe(II)-heme a + 2 AH2 [RHEA:63388]
